A KEGG organism pathway
Organism: Ferrigenium kumadai (Prokaryotes > Bacteria > Betaproteobacteria > Ferrigenium)
Projected from a reference pathway through KEGG orthologs, so not all of it need apply to this organism.

Reactions:
Delta7-Avenasterol => 5-Dehydroavenasterol. Delta7-Avenasterol + 2 Ferrocytochrome b5 + Oxygen + 2 H+ <=> 5-Dehydroavenasterol + 2 Ferricytochrome b5 + 2 H2O (R07486, EC 1.14.19.20). Catalysed by Delta7-sterol 5-desaturase: FGKAn22_02440.
Episterol => 5-Dehydroepisterol. Episterol + 2 Ferrocytochrome b5 + Oxygen + 2 H+ <=> 5-Dehydroepisterol + 2 Ferricytochrome b5 + 2 H2O (R07491, EC 1.14.19.20). Catalysed by Delta7-sterol 5-desaturase: FGKAn22_02440.
Lathosterol => 7-Dehydrocholesterol. Lathosterol + 2 Ferrocytochrome b5 + Oxygen + 2 H+ <=> 7-Dehydrocholesterol + 2 Ferricytochrome b5 + 2 H2O (R07215, EC 1.14.19.20). Catalysed by Delta7-sterol 5-desaturase: FGKAn22_02440.
Episterol => 5,7,24(28)-Ergostatrienol. Episterol + 2 Ferrocytochrome b5 + Oxygen + 2 H+ <=> 5,7,24(28)-Ergostatrienol + 2 Ferricytochrome b5 + 2 H2O (R07505). Catalysed by Delta7-sterol 5-desaturase: FGKAn22_02440.

Compounds on the reference map, across all species:
Cholesterol; trans,trans-Farnesyl diphosphate; Squalene; (S)-2,3-Epoxysqualene; 7-Dehydrocholesterol; Lathosterol; Calcidiol; Calcitriol; Ergosterol; Lanosterol; beta-Sitosterol; Campesterol; Desmosterol; Cycloartenol; Obtusifoliol; Cycloeucalenol; Cholesterol ester; Presqualene diphosphate; 5alpha-Cholest-8-en-3beta-ol; Fecosterol; 4alpha-Methylzymosterol; 7-Dehydrodesmosterol; 14-Demethyllanosterol; 24,25-Dihydrolanosterol; Zymosterol; 5alpha-Cholesta-7,24-dien-3beta-ol; Ergosta-5,7,22,24(28)-tetraen-3beta-ol; Vitamin D2; Stigmasterol; Vitamin D3; Secalciferol; Brassicasterol; Isofucosterol; 24-Methylidenecycloartanol; 4,4-Dimethyl-5alpha-cholesta-8,14,24-trien-3beta-ol; 4alpha-Methyl-5alpha-ergosta-8,14,24(28)-trien-3beta-ol; 24-Methylenelophenol; 24-Ethylidenelophenol; 4alpha-Methylfecosterol; Episterol; 5-Dehydroepisterol; 24-Methylenecholesterol; Delta7-Avenasterol; 5-Dehydroavenasterol; 4alpha-Methylzymosterol-4-carboxylate; 3-Keto-4-methylzymosterol; 4,4-Dimethyl-5alpha-cholesta-8-en-3beta-ol; Calcitetrol; 24-epi-Campesterol; 4alpha-Carboxy-5alpha-cholesta-8,24-dien-3beta-ol; 3beta-Hydroxy-4beta,14alpha-dimethyl-9beta,19-cyclo-5alpha-ergost-24(24(1))-en-4alpha-carboxylate; 3beta-Hydroxyergosta-7,24(24(1))-dien-4alpha-carboxylate; 4alpha-Carboxy-stigmasta-7,24(24(1))-dien-3beta-ol; Cycloeucalenone; Episterone; Avenastenone; Zymosterone

Name of this pathway: Steroid biosynthesis - Ferrigenium kumadai
KEGG pathway fku00100
Class: Metabolism > Lipid metabolism

Related pathways:
Terpenoid backbone biosynthesis
